Clusters of the STRING functional association network
Organism: Phaseolus vulgaris

Mixed, incl. Histone reader activity, and Nucleotidyltransferase Trf4-like: V7ALA9_PHAVU, V7AMB0_PHAVU, V7ANM1_PHAVU, V7B1D9_PHAVU, V7B9T8_PHAVU, V7CCV0_PHAVU
Mixed, incl. N-terminal C2 in EEIG1 and EHBP1 proteins, and GBF-interacting protein 1: V7ADI6_PHAVU, V7ASC3_PHAVU, V7B657_PHAVU, V7B6Z8_PHAVU, V7BES5_PHAVU, V7BHI8_PHAVU, V7BP24_PHAVU, V7BPN3_PHAVU, V7BRH2_PHAVU, V7BRS8_PHAVU, V7C5V1_PHAVU, V7C6V8_PHAVU, V7C8S5_PHAVU, V7CPZ5_PHAVU, V7CSF0_PHAVU, V7CTZ0_PHAVU, V7CU38_PHAVU, V7D023_PHAVU
Mixed, incl. N-terminal C2 in EEIG1 and EHBP1 proteins, and GBF-interacting protein 1: V7ADI6_PHAVU, V7ASC3_PHAVU, V7B6Z8_PHAVU, V7BES5_PHAVU, V7BHI8_PHAVU, V7BP24_PHAVU, V7BPN3_PHAVU, V7BRS8_PHAVU, V7C5V1_PHAVU, V7C8S5_PHAVU, V7CSF0_PHAVU, V7CTZ0_PHAVU, V7CU38_PHAVU
Mixed, incl. GBF-interacting protein 1, and ATP synthase, F1 complex, gamma subunit: V7ADI6_PHAVU, V7ASC3_PHAVU, V7B6Z8_PHAVU, V7BHI8_PHAVU, V7BP24_PHAVU, V7BRS8_PHAVU
N-terminal C2 in EEIG1 and EHBP1 proteins, and Protein crowded nuclei: V7BES5_PHAVU, V7C5V1_PHAVU, V7C8S5_PHAVU, V7CSF0_PHAVU, V7CTZ0_PHAVU, V7CU38_PHAVU
Mixed, incl. HUWE1/REV1, ubiquitin-binding motif, and SUMOylation of SUMOylation proteins: V7B657_PHAVU, V7BRH2_PHAVU, V7C6V8_PHAVU, V7CPZ5_PHAVU, V7D023_PHAVU
Mixed, incl. Establishment of spindle orientation, and Precatalytic spliceosome: V7ADP7_PHAVU, V7AY77_PHAVU, V7B081_PHAVU, V7BIY7_PHAVU, V7BKH5_PHAVU, V7BSC0_PHAVU, V7C885_PHAVU, V7C9N3_PHAVU, V7CDA6_PHAVU, V7CN69_PHAVU, V7CYT1_PHAVU
Mixed, incl. Microtubule minus-end, and Negative regulation of microtubule depolymerization: V7ANC4_PHAVU, V7ASH2_PHAVU, V7BAM7_PHAVU, V7BF26_PHAVU, V7C1R1_PHAVU, V7C4W3_PHAVU, V7CEK6_PHAVU, V7CNF4_PHAVU, V7CR40_PHAVU, V7CWR1_PHAVU, V7CZR5_PHAVU, V7D0H0_PHAVU
Mixed, incl. Microtubule minus-end, and Negative regulation of microtubule depolymerization: V7ANC4_PHAVU, V7ASH2_PHAVU, V7BF26_PHAVU, V7CR40_PHAVU, V7CWR1_PHAVU, V7CZR5_PHAVU, V7D0H0_PHAVU
Mixed, incl. PRP38 family, and FF domain: V7ADP7_PHAVU, V7BIY7_PHAVU, V7BSC0_PHAVU, V7C885_PHAVU, V7C9N3_PHAVU, V7CDA6_PHAVU
Mixed, incl. Hydrogen peroxide biosynthetic process, and PXA domain: V7BAM7_PHAVU, V7C1R1_PHAVU, V7C4W3_PHAVU, V7CEK6_PHAVU, V7CNF4_PHAVU
Mediator complex: V7ANR4_PHAVU, V7AP29_PHAVU, V7AQE4_PHAVU, V7AZ65_PHAVU, V7B5E1_PHAVU, V7BP83_PHAVU, V7BQB4_PHAVU, V7BT23_PHAVU, V7BXV8_PHAVU, V7C1U3_PHAVU, MED11, V7C6H5_PHAVU, MED20, V7CCF7_PHAVU, MED4, V7CL01_PHAVU, V7CM89_PHAVU, V7CMK8_PHAVU, V7CP89_PHAVU, V7CS81_PHAVU, V7CW90_PHAVU, V7CXP2_PHAVU, V7D2S8_PHAVU
Mediator complex: V7ANR4_PHAVU, V7AP29_PHAVU, V7AZ65_PHAVU, V7B5E1_PHAVU, V7BP83_PHAVU, V7BQB4_PHAVU, V7BXV8_PHAVU, V7C1U3_PHAVU, MED20, V7CL01_PHAVU, V7CM89_PHAVU, V7CMK8_PHAVU, V7CP89_PHAVU, V7CS81_PHAVU, V7CW90_PHAVU, V7CXP2_PHAVU, V7D2S8_PHAVU
Mediator complex: V7ANR4_PHAVU, V7AZ65_PHAVU, V7BQB4_PHAVU, V7BXV8_PHAVU, MED20, V7CL01_PHAVU, V7CM89_PHAVU, V7CMK8_PHAVU, V7CP89_PHAVU, V7CS81_PHAVU, V7CXP2_PHAVU
Mixed, incl. Mediator of RNA polymerase II transcription subunit 16, and Mediator complex, subunit Med19, metazoa: V7ANR4_PHAVU, V7BQB4_PHAVU, V7BXV8_PHAVU, V7CM89_PHAVU, V7CMK8_PHAVU, V7CXP2_PHAVU
Mediator complex, subunit Med12, and Mediator of RNA polymerase II transcription subunit 33A/B: V7AP29_PHAVU, V7B5E1_PHAVU, V7BP83_PHAVU, V7CW90_PHAVU, V7D2S8_PHAVU
Mixed, incl. Chloroplast nucleoid, and EutQ-like cupin domain: V7AGY4_PHAVU, V7AK19_PHAVU, V7AP98_PHAVU, V7AQD0_PHAVU, V7AT50_PHAVU, V7AV50_PHAVU, V7AW45_PHAVU, V7AZ98_PHAVU, V7B1W0_PHAVU, V7B1W2_PHAVU, V7B3C4_PHAVU, V7B5H9_PHAVU, V7B6T8_PHAVU, V7BEY5_PHAVU, V7BGJ4_PHAVU, V7BHP6_PHAVU, V7BIR3_PHAVU, V7BTQ4_PHAVU, V7BV68_PHAVU, V7C432_PHAVU, V7C887_PHAVU, V7CB05_PHAVU, V7CMR0_PHAVU, V7CRT2_PHAVU, V7CU87_PHAVU, V7CWX5_PHAVU
Mixed, incl. Plastid transcription, and Chloroplast nucleoid: V7AGY4_PHAVU, V7AK19_PHAVU, V7AP98_PHAVU, V7AQD0_PHAVU, V7AT50_PHAVU, V7AV50_PHAVU, V7AW45_PHAVU, V7AZ98_PHAVU, V7B1W0_PHAVU, V7B1W2_PHAVU, V7B3C4_PHAVU, V7B5H9_PHAVU, V7BHP6_PHAVU, V7BTQ4_PHAVU, V7BV68_PHAVU, V7C432_PHAVU, V7C887_PHAVU, V7CB05_PHAVU, V7CMR0_PHAVU, V7CRT2_PHAVU, V7CU87_PHAVU
Plastid transcription, and Heat shock protein 21-like: V7AK19_PHAVU, V7AP98_PHAVU, V7AT50_PHAVU, V7AV50_PHAVU, V7AW45_PHAVU, V7AZ98_PHAVU, V7B1W2_PHAVU, V7BHP6_PHAVU, V7BTQ4_PHAVU, V7BV68_PHAVU, V7C887_PHAVU, V7CB05_PHAVU
Plastid-encoded plastid RNA polymerase complex, and SAP domain superfamily: V7AZ98_PHAVU, V7B1W2_PHAVU, V7BHP6_PHAVU, V7BTQ4_PHAVU, V7BV68_PHAVU, V7C887_PHAVU
Mixed, incl. Mur ligase, central, and Glycosyl transferase, family 28, C-terminal: V7B1W0_PHAVU, V7B5H9_PHAVU, V7C432_PHAVU, V7CRT2_PHAVU, V7CU87_PHAVU
Mostly uncharacterized, incl. Transcription facto Tfc3-like, and Negative regulation of circadian rhythm: V7AD48_PHAVU, V7AHT8_PHAVU, V7AIP9_PHAVU, V7ALU4_PHAVU, V7AMU9_PHAVU, V7AQM1_PHAVU, V7ASY2_PHAVU, V7ATF0_PHAVU, V7ATU0_PHAVU, V7AV24_PHAVU, V7AXN9_PHAVU, V7AXR3_PHAVU, V7AYH5_PHAVU, V7AYR6_PHAVU, V7AZE5_PHAVU, V7B1V7_PHAVU, V7B202_PHAVU, V7B3J9_PHAVU, V7B4W1_PHAVU, V7B5P4_PHAVU, V7B7Z6_PHAVU, V7B830_PHAVU, V7B874_PHAVU, V7B8Y6_PHAVU, V7BBF4_PHAVU, V7BBZ9_PHAVU, V7BD71_PHAVU, V7BDP5_PHAVU, V7BEK8_PHAVU, V7BF47_PHAVU, V7BFJ7_PHAVU, V7BHK2_PHAVU, V7BI60_PHAVU, V7BIV5_PHAVU, V7BK07_PHAVU, V7BQ71_PHAVU, V7BTJ7_PHAVU, V7BTN1_PHAVU, V7BYR8_PHAVU, V7C559_PHAVU, V7C6W9_PHAVU, V7CAC5_PHAVU, V7CAD0_PHAVU, V7CAJ6_PHAVU, V7CB63_PHAVU, V7CB80_PHAVU, V7CBM3_PHAVU, V7CED2_PHAVU, V7CEE7_PHAVU, V7CG62_PHAVU, V7CIE2_PHAVU, V7CJC5_PHAVU, V7CLA1_PHAVU, V7CMF4_PHAVU, V7CN83_PHAVU, V7CR07_PHAVU, V7CSV8_PHAVU, V7CTG0_PHAVU, V7CVW8_PHAVU, V7D0N4_PHAVU
Mostly uncharacterized, incl. Transcription facto Tfc3-like, and Negative regulation of circadian rhythm: V7AD48_PHAVU, V7AIP9_PHAVU, V7ALU4_PHAVU, V7AQM1_PHAVU, V7ASY2_PHAVU, V7ATF0_PHAVU, V7ATU0_PHAVU, V7AV24_PHAVU, V7AXN9_PHAVU, V7AXR3_PHAVU, V7AYH5_PHAVU, V7AYR6_PHAVU, V7AZE5_PHAVU, V7B1V7_PHAVU, V7B202_PHAVU, V7B3J9_PHAVU, V7B4W1_PHAVU, V7B5P4_PHAVU, V7B7Z6_PHAVU, V7B830_PHAVU, V7B8Y6_PHAVU, V7BBF4_PHAVU, V7BBZ9_PHAVU, V7BD71_PHAVU, V7BHK2_PHAVU, V7BI60_PHAVU, V7BIV5_PHAVU, V7BK07_PHAVU, V7BTJ7_PHAVU, V7BTN1_PHAVU, V7BYR8_PHAVU, V7C559_PHAVU, V7CAC5_PHAVU, V7CAD0_PHAVU, V7CAJ6_PHAVU, V7CB80_PHAVU, V7CBM3_PHAVU, V7CED2_PHAVU, V7CEE7_PHAVU, V7CG62_PHAVU, V7CIE2_PHAVU, V7CN83_PHAVU, V7CR07_PHAVU, V7CSV8_PHAVU, V7D0N4_PHAVU
Mostly uncharacterized, incl. Transcription facto Tfc3-like, and Negative regulation of circadian rhythm: V7AD48_PHAVU, V7AQM1_PHAVU, V7ASY2_PHAVU, V7ATU0_PHAVU, V7AV24_PHAVU, V7AXN9_PHAVU, V7AXR3_PHAVU, V7AYH5_PHAVU, V7AZE5_PHAVU, V7B1V7_PHAVU, V7B3J9_PHAVU, V7B4W1_PHAVU, V7B5P4_PHAVU, V7B7Z6_PHAVU, V7B8Y6_PHAVU, V7BD71_PHAVU, V7BHK2_PHAVU, V7BIV5_PHAVU, V7BK07_PHAVU, V7BYR8_PHAVU, V7C559_PHAVU, V7CAC5_PHAVU, V7CAD0_PHAVU, V7CAJ6_PHAVU, V7CBM3_PHAVU, V7CED2_PHAVU, V7CEE7_PHAVU, V7CG62_PHAVU, V7CIE2_PHAVU, V7CSV8_PHAVU, V7D0N4_PHAVU
Mixed, incl. Negative regulation of circadian rhythm, and Enhancer of polycomb-like: V7AQM1_PHAVU, V7ASY2_PHAVU, V7ATU0_PHAVU, V7AV24_PHAVU, V7AXN9_PHAVU, V7AXR3_PHAVU, V7AZE5_PHAVU, V7B1V7_PHAVU, V7B3J9_PHAVU, V7B4W1_PHAVU, V7B5P4_PHAVU, V7B7Z6_PHAVU, V7B8Y6_PHAVU, V7BD71_PHAVU, V7BIV5_PHAVU, V7BYR8_PHAVU, V7CAD0_PHAVU, V7CAJ6_PHAVU, V7CBM3_PHAVU, V7CED2_PHAVU, V7CEE7_PHAVU, V7CG62_PHAVU, V7CIE2_PHAVU, V7CSV8_PHAVU, V7D0N4_PHAVU
Mixed, incl. Negative regulation of circadian rhythm, and Enhancer of polycomb-like: V7ASY2_PHAVU, V7ATU0_PHAVU, V7AXN9_PHAVU, V7AXR3_PHAVU, V7AZE5_PHAVU, V7B3J9_PHAVU, V7B4W1_PHAVU, V7B5P4_PHAVU, V7B8Y6_PHAVU, V7BD71_PHAVU, V7BYR8_PHAVU, V7CAD0_PHAVU, V7CAJ6_PHAVU, V7CBM3_PHAVU, V7CEE7_PHAVU, V7CG62_PHAVU, V7CIE2_PHAVU, V7CSV8_PHAVU, V7D0N4_PHAVU
Mixed, incl. PHD finger protein 12, and Enhancer of polycomb-like: V7AXN9_PHAVU, V7AXR3_PHAVU, V7B4W1_PHAVU, V7B5P4_PHAVU, V7BD71_PHAVU, V7CEE7_PHAVU, V7CG62_PHAVU, V7CIE2_PHAVU, V7CSV8_PHAVU, V7D0N4_PHAVU
Mixed, incl. Enhancer of polycomb-like, and mRNA cap binding complex: V7B5P4_PHAVU, V7BD71_PHAVU, V7CIE2_PHAVU, V7CSV8_PHAVU, V7D0N4_PHAVU
Negative regulation of circadian rhythm, and Vernalization response: V7ASY2_PHAVU, V7AZE5_PHAVU, V7B3J9_PHAVU, V7B8Y6_PHAVU, V7CBM3_PHAVU
Transcription facto Tfc3-like, and Transcription factor TFIIIC complex: V7AD48_PHAVU, V7AYH5_PHAVU, V7BHK2_PHAVU, V7BK07_PHAVU, V7C559_PHAVU
Mostly uncharacterized, incl. EME1/EME2, C-terminal domain, and Female meiotic nuclear division: V7AIP9_PHAVU, V7ATF0_PHAVU, V7AYR6_PHAVU, V7B202_PHAVU, V7B830_PHAVU, V7BBF4_PHAVU, V7BBZ9_PHAVU, V7BI60_PHAVU, V7CB80_PHAVU, V7CN83_PHAVU, V7CR07_PHAVU
Mixed, incl. Female meiotic nuclear division, and Domain of unknown function DUF641, plant: V7AIP9_PHAVU, V7B830_PHAVU, V7BBZ9_PHAVU, V7BI60_PHAVU, V7CB80_PHAVU, V7CN83_PHAVU
Spliceosomal tri-snRNP complex assembly, and Dim1 family: V7AXE7_PHAVU, V7B8G3_PHAVU, V7BTN9_PHAVU, V7C420_PHAVU, V7C4K0_PHAVU
Mixed, incl. Smr domain, and ATPase ARIP4-like: V7AMU9_PHAVU, V7B874_PHAVU, V7BDP5_PHAVU, V7BEK8_PHAVU, V7BF47_PHAVU, V7CB63_PHAVU, V7CJC5_PHAVU, V7CLA1_PHAVU, V7CMF4_PHAVU, V7CTG0_PHAVU
Mixed, incl. ATPase ARIP4-like, and SnoaL-like domain: V7BDP5_PHAVU, V7BEK8_PHAVU, V7BF47_PHAVU, V7CB63_PHAVU, V7CTG0_PHAVU
Mostly uncharacterized, incl. Cytokinesis by cell plate formation, and Ubiquitin-protein ligase E3A/B/C-like: V7AK01_PHAVU, V7AKI0_PHAVU, V7AQD5_PHAVU, V7AUC6_PHAVU, V7AV40_PHAVU, V7AWD3_PHAVU, V7AY95_PHAVU, V7B447_PHAVU, V7B585_PHAVU, V7B629_PHAVU, V7BAH2_PHAVU, V7BC44_PHAVU, V7BIE2_PHAVU, V7BKJ0_PHAVU, V7BM36_PHAVU, V7BPY4_PHAVU, V7BQ44_PHAVU, V7BQJ4_PHAVU, V7BS12_PHAVU, V7BS42_PHAVU, V7BTX1_PHAVU, V7BV09_PHAVU, V7BVA3_PHAVU, V7BWY3_PHAVU, V7BXQ2_PHAVU, V7BY38_PHAVU, V7BY62_PHAVU, V7C222_PHAVU, V7C3K8_PHAVU, V7C6K5_PHAVU, V7C929_PHAVU, V7CAA9_PHAVU, V7CAF9_PHAVU, V7CAN3_PHAVU, V7CAW2_PHAVU, V7CCD6_PHAVU, V7CDK7_PHAVU, V7CI82_PHAVU, V7CLK6_PHAVU, V7CP51_PHAVU, V7CQ79_PHAVU, V7CR02_PHAVU, V7CSC9_PHAVU, V7CSL6_PHAVU, V7CWS0_PHAVU, V7CY86_PHAVU, V7CZB3_PHAVU, V7D3E8_PHAVU
Mostly uncharacterized, incl. Ubiquitin-protein ligase E3A/B/C-like, and Coiled-coil domain-containing protein SCD2-like: V7AK01_PHAVU, V7AKI0_PHAVU, V7AQD5_PHAVU, V7AUC6_PHAVU, V7AV40_PHAVU, V7AWD3_PHAVU, V7AY95_PHAVU, V7B447_PHAVU, V7B585_PHAVU, V7B629_PHAVU, V7BAH2_PHAVU, V7BIE2_PHAVU, V7BKJ0_PHAVU, V7BM36_PHAVU, V7BPY4_PHAVU, V7BS12_PHAVU, V7BS42_PHAVU, V7BTX1_PHAVU, V7BVA3_PHAVU, V7BWY3_PHAVU, V7BXQ2_PHAVU, V7BY38_PHAVU, V7BY62_PHAVU, V7C222_PHAVU, V7C3K8_PHAVU, V7C6K5_PHAVU, V7C929_PHAVU, V7CAA9_PHAVU, V7CAF9_PHAVU, V7CAN3_PHAVU, V7CAW2_PHAVU, V7CCD6_PHAVU, V7CDK7_PHAVU, V7CI82_PHAVU, V7CP51_PHAVU, V7CQ79_PHAVU, V7CSC9_PHAVU, V7CSL6_PHAVU, V7CWS0_PHAVU, V7CY86_PHAVU, V7D3E8_PHAVU
Mostly uncharacterized, incl. Ubiquitin-protein ligase E3A/B/C-like, and GAT domain: V7AK01_PHAVU, V7AKI0_PHAVU, V7AQD5_PHAVU, V7AV40_PHAVU, V7AY95_PHAVU, V7B447_PHAVU, V7B585_PHAVU, V7B629_PHAVU, V7BAH2_PHAVU, V7BIE2_PHAVU, V7BKJ0_PHAVU, V7BM36_PHAVU, V7BS12_PHAVU, V7BS42_PHAVU, V7BTX1_PHAVU, V7BVA3_PHAVU, V7BWY3_PHAVU, V7BXQ2_PHAVU, V7BY38_PHAVU, V7BY62_PHAVU, V7C222_PHAVU, V7C3K8_PHAVU, V7C6K5_PHAVU, V7C929_PHAVU, V7CAA9_PHAVU, V7CAF9_PHAVU, V7CAN3_PHAVU, V7CAW2_PHAVU, V7CCD6_PHAVU, V7CDK7_PHAVU, V7CI82_PHAVU, V7CWS0_PHAVU, V7CY86_PHAVU
Mixed, incl. Ubiquitin-protein ligase E3A/B/C-like, and Dynamin central region: V7AK01_PHAVU, V7AV40_PHAVU, V7AY95_PHAVU, V7B585_PHAVU, V7BAH2_PHAVU, V7BIE2_PHAVU, V7BKJ0_PHAVU, V7BS12_PHAVU, V7BS42_PHAVU, V7BTX1_PHAVU, V7BVA3_PHAVU, V7BXQ2_PHAVU, V7BY62_PHAVU, V7C222_PHAVU, V7C3K8_PHAVU, V7C929_PHAVU, V7CAF9_PHAVU, V7CAN3_PHAVU, V7CAW2_PHAVU, V7CCD6_PHAVU, V7CWS0_PHAVU, V7CY86_PHAVU
Mostly uncharacterized, incl. Dynamin central region, and DNA repair REX1-B: V7AK01_PHAVU, V7AV40_PHAVU, V7AY95_PHAVU, V7B585_PHAVU, V7BAH2_PHAVU, V7BIE2_PHAVU, V7BS12_PHAVU, V7BTX1_PHAVU, V7BVA3_PHAVU, V7BXQ2_PHAVU, V7BY62_PHAVU, V7C222_PHAVU, V7C3K8_PHAVU, V7C929_PHAVU, V7CAF9_PHAVU, V7CAW2_PHAVU, V7CY86_PHAVU
